Protoporphyrin-IX biosynthesis in Bradyrhizobium uaiense

Class: Porphyrin-containing compound metabolism. Proteins placed by automatic annotation (unreviewed entries).

Sub-pathway: 5-aminolevulinate from glycine
Step 1 of 1: 5-aminolevulinate synthase (EC 2.3.1.37). Genes: hemA (FNJ47_05320, A0A6P1B9Y4), hemA (FNJ47_37685, A0A6P1BSG7), hemA (FNJ47_36705, A0A6P1BUI1)
  succinyl-CoA + glycine + H(+) = 5-aminolevulinate + CO2 + CoA [RHEA:12921]

Sub-pathway: coproporphyrinogen-III from 5-aminolevulinate
Step 1 of 4: porphobilinogen synthase (EC 4.2.1.24). Genes: hemB (FNJ47_01355, A0A6P1B7H9)
  2 5-aminolevulinate = porphobilinogen + 2 H2O + H(+) [RHEA:24064]
Step 2 of 4: hydroxymethylbilane synthase (EC 2.5.1.61). Genes: hemC (FNJ47_34430, A0A6P1BRE4)
  4 porphobilinogen + H2O = hydroxymethylbilane + 4 NH4(+) [RHEA:13185]
Step 3 of 4: uroporphyrinogen-III synthase (EC 4.2.1.75). Genes: FNJ47_42415 (A0A6P1BVJ6)
  hydroxymethylbilane = uroporphyrinogen III + H2O [RHEA:18965]
Step 4 of 4: uroporphyrinogen decarboxylase (EC 4.1.1.37). Genes: hemE (FNJ47_35575, A0A6P1BR38)
  uroporphyrinogen III + 4 H(+) = coproporphyrinogen III + 4 CO2 [RHEA:19865]

Sub-pathway: protoporphyrinogen-IX from coproporphyrinogen-III (AdoMet route)
Step 1 of 1: coproporphyrinogen dehydrogenase (EC 1.3.98.3). Genes: hemN (FNJ47_00040, A0A6P1B555), hemN (FNJ47_00465, A0A6P1B6U2), hemN (FNJ47_09930, A0A6P1BCZ2)
  coproporphyrinogen III + 2 S-adenosyl-L-methionine = protoporphyrinogen IX + 2 5'-deoxyadenosine + 2 L-methionine + 2 CO2 [RHEA:15425]

Sub-pathway: protoporphyrinogen-IX from coproporphyrinogen-III (O2 route)
Step 1 of 1: coproporphyrinogen oxidase (EC 1.3.3.3). Genes: hemF (FNJ47_22715, A0A6P1BLV8)
  coproporphyrinogen III + O2 + 2 H(+) = protoporphyrinogen IX + 2 CO2 + 2 H2O [RHEA:18257]

Sub-pathway: protoporphyrin-IX from protoporphyrinogen-IX
Step 1 of 1. Genes: hemJ (FNJ47_23440, A0A6P1BKF4)
  protoporphyrinogen IX + 3 A = protoporphyrin IX + 3 AH2 [RHEA:62000]
